Organism: Kalanchoe marnieriana
Source: PlantRegMap
Method: promoter scan with the factor's binding motif, no further support

Genes with the motif in their promoter (686):
Kalax.0001s0153, Kalax.0001s0216, Kalax.0001s0281, Kalax.0002s0020, Kalax.0002s0183, Kalax.0002s0191, Kalax.0002s0263, Kalax.0002s0285, Kalax.0003s0004, Kalax.0003s0071, Kalax.0003s0093, Kalax.0003s0098, Kalax.0003s0159, Kalax.0003s0186, Kalax.0004s0112, Kalax.0004s0130, Kalax.0004s0233, Kalax.0004s0234, Kalax.0004s0237, Kalax.0004s0257, Kalax.0005s0056, Kalax.0005s0073, Kalax.0005s0112, Kalax.0005s0181, Kalax.0005s0213,
Kalax.0005s0256, Kalax.0005s0270, Kalax.0005s0276, Kalax.0005s0292, Kalax.0006s0276, Kalax.0008s0135, Kalax.0008s0188, Kalax.0009s0193, Kalax.0010s0010, Kalax.0010s0020, Kalax.0010s0043, Kalax.0010s0069, Kalax.0010s0123, Kalax.0010s0148, Kalax.0010s0163, Kalax.0010s0183, Kalax.0010s0237, Kalax.0011s0022, Kalax.0011s0093, Kalax.0011s0106, Kalax.0012s0014, Kalax.0012s0033, Kalax.0012s0062, Kalax.0012s0063, Kalax.0012s0190,
Kalax.0012s0232, Kalax.0013s0065, Kalax.0013s0066, Kalax.0014s0133, Kalax.0015s0152, Kalax.0015s0171, Kalax.0016s0105, Kalax.0016s0115, Kalax.0016s0149, Kalax.0016s0192, Kalax.0016s0236, Kalax.0017s0045, Kalax.0018s0050, Kalax.0018s0086, Kalax.0018s0118, Kalax.0018s0128, Kalax.0018s0149, Kalax.0018s0152, Kalax.0018s0173, Kalax.0019s0101, Kalax.0019s0141, Kalax.0020s0005, Kalax.0020s0028, Kalax.0021s0054, Kalax.0021s0077,
Kalax.0021s0104, Kalax.0022s0029, Kalax.0023s0056, Kalax.0023s0122, Kalax.0024s0054, Kalax.0024s0094, Kalax.0025s0082, Kalax.0026s0017, Kalax.0027s0013, Kalax.0028s0094, Kalax.0028s0139, Kalax.0028s0140, Kalax.0029s0055, Kalax.0029s0094, Kalax.0029s0111, Kalax.0029s0132, Kalax.0030s0013, Kalax.0030s0024, Kalax.0030s0031, Kalax.0030s0064, Kalax.0030s0150, Kalax.0032s0072, Kalax.0032s0080, Kalax.0034s0034, Kalax.0034s0041,
Kalax.0034s0069, Kalax.0034s0086, Kalax.0034s0148, Kalax.0035s0085, Kalax.0036s0033, Kalax.0036s0146, Kalax.0037s0078, Kalax.0037s0110, Kalax.0037s0113, Kalax.0038s0088, Kalax.0038s0145, Kalax.0039s0004, Kalax.0039s0025, Kalax.0039s0033, Kalax.0039s0034, Kalax.0039s0040, Kalax.0039s0046, Kalax.0039s0071, Kalax.0039s0084, Kalax.0039s0108, Kalax.0040s0001, Kalax.0040s0067, Kalax.0040s0100, Kalax.0040s0101, Kalax.0041s0039,
Kalax.0041s0040, Kalax.0042s0012, Kalax.0042s0027, Kalax.0044s0011, Kalax.0044s0044, Kalax.0044s0054, Kalax.0045s0066, Kalax.0045s0068, Kalax.0045s0149, Kalax.0046s0037, Kalax.0046s0038, Kalax.0046s0097, Kalax.0047s0005, Kalax.0047s0059, Kalax.0047s0096, Kalax.0048s0057, Kalax.0049s0051, Kalax.0052s0014, Kalax.0052s0028, Kalax.0053s0021, Kalax.0054s0063, Kalax.0054s0127, Kalax.0055s0033, Kalax.0055s0038, Kalax.0056s0078,
Kalax.0056s0115, Kalax.0057s0008, Kalax.0057s0084, Kalax.0057s0087, Kalax.0057s0091, Kalax.0057s0131, Kalax.0057s0133, Kalax.0058s0034, Kalax.0058s0056, Kalax.0060s0016, Kalax.0060s0024, Kalax.0060s0051, Kalax.0060s0061, Kalax.0060s0112, Kalax.0060s0113, Kalax.0060s0141, Kalax.0061s0045, Kalax.0061s0085, Kalax.0061s0088, Kalax.0061s0149, Kalax.0063s0057, Kalax.0063s0093, Kalax.0064s0083, Kalax.0064s0101, Kalax.0066s0061,
Kalax.0067s0055, Kalax.0067s0103, Kalax.0070s0022, Kalax.0072s0011, Kalax.0072s0089, Kalax.0072s0093, Kalax.0075s0024, Kalax.0078s0079, Kalax.0080s0033, Kalax.0080s0040, Kalax.0081s0002, Kalax.0081s0003, Kalax.0081s0110, Kalax.0082s0068, Kalax.0082s0084, Kalax.0083s0016, Kalax.0083s0059, Kalax.0085s0020, Kalax.0086s0017, Kalax.0087s0048, Kalax.0087s0085, Kalax.0088s0030, Kalax.0089s0049, Kalax.0089s0053, Kalax.0089s0079,
Kalax.0089s0080, Kalax.0091s0002, Kalax.0091s0003, Kalax.0091s0017, Kalax.0092s0068, Kalax.0092s0096, Kalax.0093s0044, Kalax.0093s0082, Kalax.0093s0083, Kalax.0095s0011, Kalax.0096s0073, Kalax.0096s0074, Kalax.0096s0092, Kalax.0097s0034, Kalax.0097s0077, Kalax.0098s0028, Kalax.0099s0057, Kalax.0099s0060, Kalax.0099s0079, Kalax.0100s0015, Kalax.0100s0044, Kalax.0101s0045, Kalax.0105s0011, Kalax.0105s0031, Kalax.0105s0045,
Kalax.0107s0041, Kalax.0107s0051, Kalax.0109s0006, Kalax.0109s0067, Kalax.0110s0026, Kalax.0112s0062, Kalax.0113s0030, Kalax.0114s0002, Kalax.0114s0056, Kalax.0114s0062, Kalax.0114s0072, Kalax.0114s0113, Kalax.0115s0003, Kalax.0116s0066, Kalax.0118s0029, Kalax.0119s0011, Kalax.0120s0008, Kalax.0121s0008, Kalax.0122s0017, Kalax.0122s0066, Kalax.0125s0019, Kalax.0127s0010, Kalax.0127s0049, Kalax.0128s0045, Kalax.0130s0047,
Kalax.0130s0064, Kalax.0131s0014, Kalax.0132s0034, Kalax.0133s0069, Kalax.0134s0034, Kalax.0134s0054, Kalax.0136s0004, Kalax.0136s0035, Kalax.0136s0090, Kalax.0136s0125, Kalax.0138s0026, Kalax.0138s0036, Kalax.0138s0046, Kalax.0140s0030, Kalax.0140s0048, Kalax.0141s0005, Kalax.0141s0018, Kalax.0142s0009, Kalax.0142s0012, Kalax.0143s0040, Kalax.0144s0002, Kalax.0146s0031, Kalax.0146s0059, Kalax.0147s0033, Kalax.0148s0008,
Kalax.0149s0028, Kalax.0151s0054, Kalax.0152s0063, Kalax.0152s0066, Kalax.0152s0088, Kalax.0156s0041, Kalax.0157s0013, Kalax.0158s0055, Kalax.0162s0029, Kalax.0162s0086, Kalax.0164s0081, Kalax.0164s0085, Kalax.0166s0021, Kalax.0166s0074, Kalax.0166s0075, Kalax.0167s0062, Kalax.0167s0069, Kalax.0169s0011, Kalax.0169s0024, Kalax.0169s0040, Kalax.0170s0067, Kalax.0174s0032, Kalax.0175s0019, Kalax.0175s0042, Kalax.0176s0009,
Kalax.0177s0043, Kalax.0177s0073, Kalax.0178s0011, Kalax.0178s0015, Kalax.0178s0052, Kalax.0178s0073, Kalax.0179s0038, Kalax.0179s0063, Kalax.0180s0030, Kalax.0180s0048, Kalax.0184s0040, Kalax.0186s0047, Kalax.0187s0045, Kalax.0187s0058, Kalax.0187s0062, Kalax.0190s0041, Kalax.0191s0021, Kalax.0191s0029, Kalax.0192s0017, Kalax.0193s0040, Kalax.0193s0045, Kalax.0195s0043, Kalax.0195s0049, Kalax.0195s0053, Kalax.0196s0024,
Kalax.0196s0063, Kalax.0196s0095, Kalax.0196s0096, Kalax.0197s0008, Kalax.0198s0034, Kalax.0200s0039, Kalax.0201s0032, Kalax.0201s0033, Kalax.0201s0043, Kalax.0203s0011, Kalax.0203s0027, Kalax.0204s0015, Kalax.0204s0038, Kalax.0205s0012, Kalax.0206s0055, Kalax.0206s0058, Kalax.0210s0055, Kalax.0211s0010, Kalax.0211s0014, Kalax.0212s0024, Kalax.0213s0030, Kalax.0213s0038, Kalax.0215s0016, Kalax.0216s0002, Kalax.0216s0015,
Kalax.0217s0018, Kalax.0217s0019, Kalax.0217s0034, Kalax.0218s0005, Kalax.0218s0013, Kalax.0220s0002, Kalax.0221s0001, Kalax.0221s0019, Kalax.0223s0030, Kalax.0226s0009, Kalax.0226s0049, Kalax.0229s0004, Kalax.0230s0047, Kalax.0230s0048, Kalax.0232s0024, Kalax.0232s0032, Kalax.0234s0034, Kalax.0235s0014, Kalax.0236s0001, Kalax.0236s0035, Kalax.0241s0072, Kalax.0244s0007, Kalax.0244s0032, Kalax.0245s0004, Kalax.0247s0018,
Kalax.0247s0035, Kalax.0248s0016, Kalax.0248s0055, Kalax.0249s0045, Kalax.0256s0037, Kalax.0258s0013, Kalax.0258s0035, Kalax.0258s0056, Kalax.0258s0075, Kalax.0263s0054, Kalax.0264s0003, Kalax.0264s0027, Kalax.0265s0032, Kalax.0267s0009, Kalax.0267s0060, Kalax.0268s0010, Kalax.0268s0033, Kalax.0268s0039, Kalax.0269s0035, Kalax.0276s0036, Kalax.0277s0032, Kalax.0277s0033, Kalax.0279s0019, Kalax.0283s0021, Kalax.0283s0042,
Kalax.0289s0048, Kalax.0290s0033, Kalax.0296s0026, Kalax.0300s0009, Kalax.0300s0033, Kalax.0300s0041, Kalax.0303s0029, Kalax.0304s0039, Kalax.0309s0024, Kalax.0310s0006, Kalax.0310s0038, Kalax.0310s0058, Kalax.0318s0035, Kalax.0321s0045, Kalax.0322s0040, Kalax.0322s0052, Kalax.0324s0032, Kalax.0327s0025, Kalax.0329s0015, Kalax.0330s0029, Kalax.0331s0030, Kalax.0333s0051, Kalax.0333s0064, Kalax.0334s0022, Kalax.0336s0026,
Kalax.0337s0030, Kalax.0339s0008, Kalax.0340s0028, Kalax.0341s0061, Kalax.0343s0026, Kalax.0345s0002, Kalax.0346s0020, Kalax.0347s0026, Kalax.0348s0019, Kalax.0348s0024, Kalax.0348s0027, Kalax.0350s0002, Kalax.0352s0055, Kalax.0360s0026, Kalax.0362s0009, Kalax.0363s0023, Kalax.0363s0028, Kalax.0364s0023, Kalax.0366s0015, Kalax.0368s0005, Kalax.0369s0029, Kalax.0371s0024, Kalax.0371s0025, Kalax.0372s0003, Kalax.0376s0025,
Kalax.0379s0002, Kalax.0380s0008, Kalax.0382s0038, Kalax.0386s0024, Kalax.0387s0035, Kalax.0388s0013, Kalax.0388s0025, Kalax.0393s0015, Kalax.0393s0042, Kalax.0399s0023, Kalax.0399s0044, Kalax.0402s0016, Kalax.0402s0027, Kalax.0407s0019, Kalax.0412s0002, Kalax.0417s0026, Kalax.0418s0009, Kalax.0419s0032, Kalax.0420s0012, Kalax.0420s0053, Kalax.0421s0025, Kalax.0423s0022, Kalax.0423s0032, Kalax.0434s0037, Kalax.0435s0024,
Kalax.0437s0010, Kalax.0442s0022, Kalax.0442s0052, Kalax.0445s0001, Kalax.0449s0003, Kalax.0450s0010, Kalax.0451s0053, Kalax.0451s0054, Kalax.0454s0017, Kalax.0458s0009, Kalax.0458s0036, Kalax.0462s0014, Kalax.0462s0039, Kalax.0463s0031, Kalax.0464s0030, Kalax.0469s0012, Kalax.0473s0017, Kalax.0479s0002, Kalax.0483s0004, Kalax.0486s0015, Kalax.0489s0020, Kalax.0493s0010, Kalax.0496s0019, Kalax.0497s0011, Kalax.0497s0020,
Kalax.0497s0027, Kalax.0500s0009, Kalax.0505s0018, Kalax.0512s0005, Kalax.0512s0006, Kalax.0512s0019, Kalax.0512s0024, Kalax.0513s0025, Kalax.0514s0027, Kalax.0514s0029, Kalax.0514s0031, Kalax.0515s0009, Kalax.0515s0010, Kalax.0516s0009, Kalax.0516s0026, Kalax.0528s0006, Kalax.0529s0006, Kalax.0531s0002, Kalax.0532s0024, Kalax.0534s0028, Kalax.0536s0009, Kalax.0539s0009, Kalax.0543s0005, Kalax.0543s0028, Kalax.0547s0016,
Kalax.0549s0014, Kalax.0550s0016, Kalax.0551s0013, Kalax.0563s0020, Kalax.0567s0010, Kalax.0574s0026, Kalax.0579s0024, Kalax.0579s0028, Kalax.0580s0001, Kalax.0584s0010, Kalax.0588s0003, Kalax.0588s0016, Kalax.0589s0008, Kalax.0589s0018, Kalax.0591s0021, Kalax.0591s0022, Kalax.0598s0013, Kalax.0598s0014, Kalax.0603s0006, Kalax.0610s0013, Kalax.0614s0031, Kalax.0625s0022, Kalax.0626s0010, Kalax.0627s0003, Kalax.0629s0003,
Kalax.0636s0014, Kalax.0636s0031, Kalax.0638s0006, Kalax.0641s0005, Kalax.0642s0008, Kalax.0643s0026, Kalax.0649s0005, Kalax.0662s0003, Kalax.0668s0013, Kalax.0669s0004, Kalax.0678s0006, Kalax.0679s0007, Kalax.0682s0014, Kalax.0691s0011, Kalax.0695s0015, Kalax.0696s0009, Kalax.0701s0010, Kalax.0708s0010, Kalax.0709s0022, Kalax.0712s0004, Kalax.0720s0017, Kalax.0722s0009, Kalax.0725s0011, Kalax.0726s0024, Kalax.0732s0014,
Kalax.0733s0022, Kalax.0738s0006, Kalax.0747s0013, Kalax.0750s0010, Kalax.0754s0011, Kalax.0757s0012, Kalax.0758s0009, Kalax.0767s0008, Kalax.0770s0007, Kalax.0783s0011, Kalax.0783s0019, Kalax.0786s0012, Kalax.0795s0008, Kalax.0802s0010, Kalax.0803s0027, Kalax.0810s0016, Kalax.0815s0006, Kalax.0828s0002, Kalax.0831s0009, Kalax.0840s0003, Kalax.0847s0005, Kalax.0852s0009, Kalax.0854s0010, Kalax.0854s0013, Kalax.0854s0015,
Kalax.0859s0008, Kalax.0870s0008, Kalax.0878s0002, Kalax.0889s0003, Kalax.0890s0007, Kalax.0891s0011, Kalax.0893s0004, Kalax.0907s0002, Kalax.0909s0013, Kalax.0915s0008, Kalax.0926s0009, Kalax.0928s0014, Kalax.0943s0006, Kalax.0951s0004, Kalax.0956s0003, Kalax.0958s0010, Kalax.0983s0011, Kalax.0994s0011, Kalax.0997s0005, Kalax.0999s0007, Kalax.1000s0002, Kalax.1004s0004, Kalax.1021s0005, Kalax.1025s0003, Kalax.1026s0002,
Kalax.1065s0007, Kalax.1071s0008, Kalax.1088s0005, Kalax.1088s0009, Kalax.1091s0010, Kalax.1093s0006, Kalax.1102s0004, Kalax.1102s0005, Kalax.1103s0004, Kalax.1103s0005, Kalax.1110s0006, Kalax.1111s0006, Kalax.1116s0005, Kalax.1116s0010, Kalax.1116s0011, Kalax.1120s0001, Kalax.1125s0005, Kalax.1156s0006, Kalax.1159s0003, Kalax.1161s0008, Kalax.1176s0005, Kalax.1186s0006, Kalax.1201s0002, Kalax.1204s0006, Kalax.1204s0007,
Kalax.1207s0001, Kalax.1218s0001, Kalax.1222s0008, Kalax.1250s0001, Kalax.1254s0007, Kalax.1255s0010, Kalax.1267s0004, Kalax.1294s0005, Kalax.1299s0006, Kalax.1321s0005, Kalax.1328s0001, Kalax.1332s0004, Kalax.1336s0004, Kalax.1349s0001, Kalax.1351s0006, Kalax.1373s0006, Kalax.1373s0007, Kalax.1387s0003, Kalax.1412s0002, Kalax.1430s0009, Kalax.1437s0003, Kalax.1458s0005, Kalax.1489s0005, Kalax.1493s0004, Kalax.1501s0001,
Kalax.1536s0005, Kalax.1540s0003, Kalax.1551s0001, Kalax.1575s0004, Kalax.1579s0003, Kalax.1599s0003, Kalax.1604s0004, Kalax.1620s0004, Kalax.1655s0002, Kalax.1664s0002, Kalax.2597s0001

Regulon: Kalax.1030s0013 targets
